AKT phosphorylates targets in the cytosol

Organism: Drosophila melanogaster
Source: Reactome R-DME-198323; GO: phosphatidylinositol 3-kinase/protein kinase B signal transduction (GO:0043491)

Inferred computationally, by protein orthology, from the curated human pathway; names of forms and residue numbers follow that pathway's proteins.

Part of: PI3K/AKT Signaling

Steps (the source gives no order):

Step 1. AKT phosphorylates caspase-9
ATP + Dredd(1-416) → phospho-Dredd {O-phospho-L-serine at 196} + ADP
Location: cytosol
Enzyme or catalyst: Active AKT, protein serine/threonine kinase activity (active unit: Active AKT) (EC 2.7.11.-)
Where:
  Active AKT = any of p-T308,S473-AKT1 (Akt), p-T309,S474-AKT2 (Akt), p-T305,S472-AKT3 (Akt)
  p-T308,S473-AKT1 (Akt): with O-phospho-L-threonine at 308, O-phospho-L-serine at 473
  p-T309,S474-AKT2 (Akt): with O-phospho-L-threonine at 309, O-phospho-L-serine at 474
  p-T305,S472-AKT3 (Akt): with O-phospho-L-threonine at 305, O-phospho-L-serine at 472
PMID: 9812896

Step 2. AKT phosphorylates MKRN1
ATP + MKRN1 → phospho-Mkrn1 + ADP
Location: cytosol
Enzyme or catalyst: Active AKT, protein serine/threonine kinase activity (active unit: Active AKT) (EC 2.7.11.-)
Where:
  phospho-Mkrn1: with O-phospho-L-serine at 109
PMID: 26183061
Leads on, in another pathway, to: MKRN1 polyubiquitinates PTEN (in Regulation of PTEN stability and activity)

Step 3. AKT phosphorylates TSC2, inhibiting it
2 ATP + gig → phospho-gig {O-phospho-L-serine at 939, O-phospho-L-threonine at 1462} + 2 ADP
Location: cytosol
Enzyme or catalyst: Active AKT, protein serine/threonine kinase activity (active unit: Active AKT) (EC 2.7.11.-)
PMID: 12172553, 12150915
Leads on, in another pathway, to: p-S939,T1462-TSC2 binding to 14-3-3 dimer is negatively regulated by DDIT4 (in TP53 Regulates Metabolic Genes)

Step 4. AKT phosphorylates p21Cip1 and p27Kip1
ATP + dap → phospho-dap {O-phospho-L-threonine at 157} + ADP
Location: cytosol
Enzyme or catalyst: Active AKT, protein serine/threonine kinase activity (active unit: Active AKT) (EC 2.7.11.-)
PMID: 12244303, 11231573

Step 5. AKT phosphorylates AKT1S1 (PRAS40)
2 ATP + PRAS40 → 2 ADP + phospho-PRAS40 {O-phospho-L-serine at 183, O-phospho-L-threonine at 246, O-phospho-L-serine at 221}
Location: cytosol
Enzyme or catalyst: Active AKT, protein serine/threonine kinase activity (active unit: Active AKT) (EC 2.7.11.-)
PMID: 17277771, 14973226, 12524439

Step 6. AKT phosphorylates IKKalpha
ATP + CHUK (IKKbeta) → p-T23-CHUK (IKKbeta) + ADP
Location: cytosol
Enzyme or catalyst: Active AKT, protein serine/threonine kinase activity (active unit: Active AKT) (EC 2.7.11.-)
Where:
  p-T23-CHUK (IKKbeta): with O-phospho-L-threonine at 23
PMID: 10485710

Genes (7): Akt, Dredd, IKKbeta, Mkrn1, PRAS40, dap, gig